Entner-Doudoroff pathway in Frigidibacter mobilis

Class: Carbohydrate metabolism. Proteins placed by automatic annotation (unreviewed entries).

Member: phosphogluconate dehydratase (EC 4.2.1.12). Genes: edd (AKL17_2488, A0A165SNW7)
  6-phospho-D-gluconate = 2-dehydro-3-deoxy-6-phospho-D-gluconate + H2O [RHEA:17277]
